A KEGG organism pathway
Organism: Reinekea forsetii (Prokaryotes > Bacteria > other Gammaproteobacteria > Reinekea)
Projected from a reference pathway through KEGG orthologs, so not all of it need apply to this organism.

Reactions
  Chloroacetaldehyde => Chloroacetic acid. Chloroacetaldehyde + NAD+ + H2O <=> Chloroacetic acid + NADH + H+ (R05286, EC 1.2.1.3). Catalysed by aldehyde dehydrogenase (NAD+): REIFOR_01351.
  Chloroacetic acid => Glycolate. Chloroacetic acid + H2O <=> Glycolate + Hydrochloric acid (R05287, EC 3.8.1.2, 3.8.1.3). Catalysed by 2-haloacid dehalogenase: REIFOR_01383; haloacetate dehalogenase: REIFOR_01298.
  trans-3-Chloro-2-propene-1-ol => trans-3-Chloroallyl aldehyde. trans-3-Chloro-2-propene-1-ol + NAD+ <=> trans-3-Chloroallyl aldehyde + NADH + H+ (R05233, EC 1.1.1.1). Catalysed by acetaldehyde dehydrogenase / alcohol dehydrogenase: REIFOR_03045.
  trans-3-Chloroallyl aldehyde => trans-3-Chloroacrylic acid. trans-3-Chloroallyl aldehyde + H2O <=> trans-3-Chloroacrylic acid + 2 H+ (R05237, EC 1.2.1.3). Catalysed by aldehyde dehydrogenase (NAD+): REIFOR_01351.
  cis-3-Chloro-2-propene-1-ol => cis-3-Chloroallyl aldehyde. cis-3-Chloro-2-propene-1-ol + NAD+ <=> cis-3-Chloroallyl aldehyde + NADH + H+ (R05234, EC 1.1.1.1). Catalysed by acetaldehyde dehydrogenase / alcohol dehydrogenase: REIFOR_03045.
  cis-3-Chloroallyl aldehyde => cis-3-Chloroacrylic acid. cis-3-Chloroallyl aldehyde + H2O <=> cis-3-Chloroacrylic acid + 2 H+ (R05238, EC 1.2.1.3). Catalysed by aldehyde dehydrogenase (NAD+): REIFOR_01351.

Name of this pathway: Chloroalkane and chloroalkene degradation - Reinekea forsetii
KEGG pathway rfo00625
Class: Metabolism > Xenobiotics biodegradation and metabolism
